Iron-sulfur cluster biosynthesis in Verticillium nonalfalfae

Class: Cofactor biosynthesis. Proteins placed by automatic annotation (unreviewed entries).

Other members. Genes: ISU1 (D7B24_008427, A0A3M9Y4Z8)
